Molybdopterin biosynthesis in Streptomyces fungicidicus

Class: Cofactor biosynthesis. Proteins placed by automatic annotation (unreviewed entries).

Member: molybdopterin molybdotransferase (EC 2.10.1.1). Genes: CNQ36_17815 (A0A494UXI9), CNQ36_14565 (A0A494V106)
  adenylyl-molybdopterin + molybdate = Mo-molybdopterin + AMP + H(+) [RHEA:35047]
Member: GTP 3',8-cyclase (EC 4.1.99.22). Genes: moaA (CNQ36_07805, A0A494UJH3)
  GTP + AH2 + S-adenosyl-L-methionine = (8S)-3',8-cyclo-7,8-dihydroguanosine 5'-triphosphate + 5'-deoxyadenosine + L-methionine + A + H(+) [RHEA:49576]
Member: cyclic pyranopterin monophosphate synthase (EC 4.6.1.17). Genes: moaC (CNQ36_14560, A0A494V7S3)
  (8S)-3',8-cyclo-7,8-dihydroguanosine 5'-triphosphate = cyclic pyranopterin phosphate + diphosphate [RHEA:49580]
Other members. Genes: CNQ36_14555 (A0A494UNU8)
